MapMan bin: DNA damage response > nucleotide excision repair (NER) > multi-functional TFIIh complex > core module > subunit TFB2
Species: Physcomitrium patens
Database: MapMan bin assignment (MapMan store resource 542)
Identifier: 14.6.3.2.5
Parent bin: DNA damage response > nucleotide excision repair (NER) > multi-functional TFIIh complex > core module

Genes assigned to this bin (1):
- pp3c3_5470v3.1
